Glycerol degradation via glycerol kinase pathway in Paracoccus hibiscisoli

Class: Polyol metabolism. Proteins placed by automatic annotation (unreviewed entries).

Sub-pathway: sn-glycerol 3-phosphate from glycerol
Step 1 of 1: glycerol kinase (EC 2.7.1.30). Genes: glpK (FA740_16240, A0A4U0QJI4)
  glycerol + ATP = sn-glycerol 3-phosphate + ADP + H(+) [RHEA:21644]
